# RNA polymerase - Aurantimicrobium minutum
KEGG pathway amin03020
Organism: Aurantimicrobium minutum (Prokaryotes > Bacteria > Actinomycetota > Aurantimicrobium)
The steps and any description are KEGG's general ones. This genome's genes are matched to them by orthology.
Only part of this genome's gene assignments is listed here.
Class: Genetic Information Processing > Transcription

Genes:
  AUMI_111920: DNA-directed RNA polymerase alpha subunit [K03040; EC 2.7.7.6]
  AUMI_112270: DNA-directed RNA polymerase beta subunit [K03043; EC 2.7.7.6]
  AUMI_112260: DNA-directed RNA polymerase beta' subunit [K03046; EC 2.7.7.6]
  AUMI_15370: DNA-directed RNA polymerase omega subunit [K03060; EC 2.7.7.6]
